Pathway: Glycosphingolipid biosynthesis - lacto and neolacto series - Athene noctua (little owl)
KEGG pathway anoc00601
Organism: Athene noctua (little owl) (Eukaryotes > Animals > Birds > Strigiformes)
Projected from a reference pathway through KEGG orthologs, so not all of it need apply to this organism.
Only part of this genome's gene assignments is listed here.
Class: Metabolism > Glycan biosynthesis and metabolism

Glycosphingolipid biosynthesis, lacto-series, LacCer => Lc4Cer (module M00070, complete in this genome)
Step 1: Lactosylceramide => Lc3Cer. UDP-N-acetyl-D-glucosamine + Lactosylceramide <=> UDP + Lc3Cer (R05971, EC 2.4.1.206). Catalysed by beta-1,3-N-acetylglucosaminyltransferase 5: B3GNT5 (141963376).
Step 2: Lc3Cer => Lc4Cer. UDP-D-galactose + Lc3Cer <=> UDP + Lc4Cer (R06006, EC 2.4.1.86). Catalysed by beta-1,3-galactosyltransferase 1: B3GALT1 (141962784); beta-1,3-galactosyltransferase 2: 141960757.

Further reactions
* Lc3Cer => Paragloboside. UDP-D-galactose + Lc3Cer <=> UDP + Paragloboside (R05977, EC 2.4.1.275, 2.4.1.-). Catalysed by beta-1,4-galactosyltransferase 1: B4GALT1 (141973607); beta-1,4-galactosyltransferase 2: B4GALT2 (141960617); beta-1,4-galactosyltransferase 3: 141970930, B4GALT3 (141971574); beta-1,4-galactosyltransferase 4: B4GALT4 (141970907).
* Lc4Cer => 3'-isoLM1. CMP-N-acetylneuraminate + Lc4Cer <=> CMP + 3'-isoLM1 (R06153, EC 2.4.3.6). Catalysed by N-acetyllactosaminide alpha-2,3-sialyltransferase (sialyltransferase 6): ST3GAL3 (141960622).
* IV2Fuc-Lc4Cer => Type IA glycolipid. UDP-N-acetyl-D-galactosamine + IV2Fuc-Lc4Cer <=> UDP + Type IA glycolipid (R06167, EC 2.4.1.40). Catalysed by histo-blood group ABO system transferase: 141970549.
* IV2Fuc-Lc4Cer => Type IB glycolipid. UDP-D-galactose + IV2Fuc-Lc4Cer <=> UDP + Type IB glycolipid (R06168, EC 2.4.1.37). Catalysed by histo-blood group ABO system transferase: 141970549.
* Paragloboside => nLc5Cer. UDP-N-acetyl-D-glucosamine + Paragloboside <=> UDP + nLc5Cer (R05975, EC 2.4.1.149). Catalysed by N-acetyllactosaminide beta-1,3-N-acetylglucosaminyltransferase: B3GNT2 (141969600).
* nLc5Cer => nLc6Cer. UDP-D-galactose + nLc5Cer <=> UDP + nLc6Cer (R06033, EC 2.4.1.-). Catalysed by beta-1,4-galactosyltransferase 1: B4GALT1; beta-1,4-galactosyltransferase 3: 141970930, B4GALT3; beta-1,4-galactosyltransferase 4: B4GALT4.
* nLc6Cer => nLc7Cer. UDP-N-acetyl-D-glucosamine + nLc6Cer <=> UDP + nLc7Cer (R05974, EC 2.4.1.149). Catalysed by N-acetyllactosaminide beta-1,3-N-acetylglucosaminyltransferase: B3GNT2.
* VI2Fuc-nLc6 => (Gal)3 (Glc)1 (GlcNAc)2 (LFuc)2 (Cer)1. GDP-L-fucose + VI2Fuc-nLc6 <=> GDP + G00081 (R06076, EC 2.4.1.152). Catalysed by 4-galactosyl-N-acetylglucosaminide 3-alpha-L-fucosyltransferase: FUT9 (141956074).
* (Gal)3 (Glc)1 (GlcNAc)2 (LFuc)2 (Cer)1 => Trifucosyl Lewis y. GDP-L-fucose + G00081 <=> GDP + Trifucosyl Lewis y (R06227, EC 2.4.1.152). Catalysed by 4-galactosyl-N-acetylglucosaminide 3-alpha-L-fucosyltransferase: FUT9.
* VI2Fuc-nLc6 => (Gal)4 (Glc)1 (GlcNAc)2 (LFuc)1 (Cer)1. UDP-D-galactose + VI2Fuc-nLc6 <=> UDP + G00083 (R06190, EC 2.4.1.37). Catalysed by histo-blood group ABO system transferase: 141970549.
* VI2Fuc-nLc6 => (Gal)3 (GalNAc)1 (Glc)1 (GlcNAc)2 (LFuc)1 (Cer)1. UDP-N-acetyl-D-galactosamine + VI2Fuc-nLc6 <=> UDP + G00072 (R06193, EC 2.4.1.40). Catalysed by histo-blood group ABO system transferase: 141970549.
* nLc6Cer => V3Fuc-nLc6Cer. GDP-L-fucose + nLc6Cer <=> GDP + V3Fuc-nLc6Cer (R06038, EC 2.4.1.152). Catalysed by 4-galactosyl-N-acetylglucosaminide 3-alpha-L-fucosyltransferase: FUT9.
* V3Fuc-nLc6Cer => V3Fuc,III3Fuc-nLc6Cer. GDP-L-fucose + V3Fuc-nLc6Cer <=> GDP + V3Fuc,III3Fuc-nLc6Cer (R06221, EC 2.4.1.152). Catalysed by 4-galactosyl-N-acetylglucosaminide 3-alpha-L-fucosyltransferase: FUT9.
* nLc6Cer => (Gal)3 (Glc)1 (GlcNAc)3 (Cer)1. UDP-N-acetyl-D-glucosamine + nLc6Cer <=> UDP + G00077 (R06189, EC 2.4.1.150). Catalysed by N-acetyllactosaminide beta-1,6-N-acetylglucosaminyltransferase: GCNT2 (141956977).
* nLc6Cer => III3Fuc-nLc6Cer. GDP-L-fucose + nLc6Cer <=> GDP + III3Fuc-nLc6Cer (R06230, EC 2.4.1.152). Catalysed by 4-galactosyl-N-acetylglucosaminide 3-alpha-L-fucosyltransferase: FUT9.
* IV2Fuc-nLc4Cer => Type II B antigen. UDP-D-galactose + IV2Fuc-nLc4Cer <=> UDP + Type II B antigen (R06029, EC 2.4.1.37). Catalysed by histo-blood group ABO system transferase: 141970549.
* IV2Fuc-nLc4Cer => III3,IV2Fuc-nLc4Cer. GDP-L-fucose + IV2Fuc-nLc4Cer <=> GDP + III3,IV2Fuc-nLc4Cer (R06095, EC 2.4.1.152). Catalysed by 4-galactosyl-N-acetylglucosaminide 3-alpha-L-fucosyltransferase: FUT9.
* IV2Fuc-nLc4Cer => Type II A antigen. UDP-N-acetyl-D-galactosamine + IV2Fuc-nLc4Cer <=> UDP + Type II A antigen (R06187, EC 2.4.1.40). Catalysed by histo-blood group ABO system transferase: 141970549.
* Paragloboside => III3Fuc-nLc4Cer. GDP-L-fucose + Paragloboside <=> GDP + III3Fuc-nLc4Cer (R06025, EC 2.4.1.152). Catalysed by 4-galactosyl-N-acetylglucosaminide 3-alpha-L-fucosyltransferase: FUT9.
* Sialyl-3-paragloboside => 3',8'-LD1. CMP-N-acetylneuraminate + Sialyl-3-paragloboside <=> CMP + 3',8'-LD1 (R06032, EC 2.4.3.8). Catalysed by alpha-N-acetylneuraminate alpha-2,8-sialyltransferase (sialyltransferase 8A): ST8SIA1 (141959022).
* Paragloboside => IV4Gala-nLc4-Cer. UDP-D-galactose + Paragloboside <=> UDP + IV4Gala-nLc4-Cer (R11375, EC 2.4.1.228). Catalysed by lactosylceramide 4-alpha-galactosyltransferase: 141958810.
* Type IIIH glycolipid => Type IIIA glycolipid. UDP-N-acetyl-D-galactosamine + Type IIIH glycolipid <=> UDP + Type IIIA glycolipid (R06197, EC 2.4.1.40). Catalysed by histo-blood group ABO system transferase: 141970549.
* nLc8Cer => (Gal)4 (Glc)1 (GlcNAc)3 (LFuc)1 (Cer)1. GDP-L-fucose + nLc8Cer <=> GDP + G00084 (R06039, EC 2.4.1.152). Catalysed by 4-galactosyl-N-acetylglucosaminide 3-alpha-L-fucosyltransferase: FUT9.
* (Gal)4 (Glc)1 (GlcNAc)3 (LFuc)1 (Cer)1 => (Gal)4 (Glc)1 (GlcNAc)3 (LFuc)2 (Cer)1. GDP-L-fucose + G00084 <=> GDP + G00085 (R06222, EC 2.4.1.152). Catalysed by 4-galactosyl-N-acetylglucosaminide 3-alpha-L-fucosyltransferase: FUT9.
* (Gal)4 (Glc)1 (GlcNAc)3 (LFuc)2 (Cer)1 => (Gal)4 (Glc)1 (GlcNAc)3 (LFuc)3 (Cer)1. GDP-L-fucose + G00085 <=> GDP + G00086 (R06224, EC 2.4.1.152). Catalysed by 4-galactosyl-N-acetylglucosaminide 3-alpha-L-fucosyltransferase: FUT9.
* (Gal)4 (GalNAc)1 (Glc)1 (GlcNAc)2 (LFuc)2 (Cer)1 => Type IIIAb. UDP-N-acetyl-D-galactosamine + G00074 <=> UDP + Type IIIAb (R06191, EC 2.4.1.40). Catalysed by histo-blood group ABO system transferase: 141970549.

Modules complete in this genome
* Glycosphingolipid biosynthesis, lacto-series, LacCer => Lc4Cer (M00070)
* Glycosphingolipid biosynthesis, neolacto-series, LacCer => nLc4Cer (M00071)
